Pyridoxine 5'-phosphate biosynthesis in Tribolium castaneum

Class: Cofactor biosynthesis. Proteins placed by automatic annotation (unreviewed entries).

Sub-pathway: pyridoxine 5'-phosphate from D-erythrose 4-phosphate
Step 3 of 5: phosphoserine transaminase (EC 2.6.1.52). Genes: AUGUSTUS-3.0.2_00542 (TcasGA2_TC000542, D6W9Q3)
  O-phospho-L-serine + 2-oxoglutarate = 3-phosphooxypyruvate + L-glutamate [RHEA:14329]
  4-(phosphooxy)-L-threonine + 2-oxoglutarate = (R)-3-hydroxy-2-oxo-4-phosphooxybutanoate + L-glutamate [RHEA:16573]
